Nitrotoluene degradation - Xanthomonas hortorum pv. gardneri
KEGG pathway xga00633
Organism: Xanthomonas hortorum pv. gardneri (Prokaryotes > Bacteria > other Gammaproteobacteria > Xanthomonas)
Projected from a reference pathway through KEGG orthologs, so not all of it need apply to this organism.
Class: Metabolism > Xenobiotics biodegradation and metabolism

Reactions
- Trinitrotoluene => 4-Hydroxylamino-2,6-dinitrotoluene. Trinitrotoluene + 2 NADPH + 2 H+ <=> 4-Hydroxylamino-2,6-dinitrotoluene + 2 NADP+ + H2O (R08014, EC 1.-.-.-). Catalysed by N-ethylmaleimide reductase: BI317_10455, BI317_07995, BI317_22790.
- Trinitrotoluene => 4-Hydroxylamino-2,6-dinitrotoluene. Trinitrotoluene + 2 NADH + 2 H+ <=> 4-Hydroxylamino-2,6-dinitrotoluene + 2 NAD+ + H2O (R08017, EC 1.-.-.-). Catalysed by N-ethylmaleimide reductase: BI317_10455, BI317_07995, BI317_22790.
- Trinitrotoluene => 2-Hydroxylamino-4,6-dinitrotoluene. Trinitrotoluene + 2 NADH + 2 H+ <=> 2-Hydroxylamino-4,6-dinitrotoluene + 2 NAD+ + H2O (R08042, EC 1.-.-.-). Catalysed by N-ethylmaleimide reductase: BI317_10455, BI317_07995, BI317_22790.
